# Amino sugar and nucleotide sugar metabolism - Corynebacterium auris
KEGG pathway caui00520
Organism: Corynebacterium auris (Prokaryotes > Bacteria > Actinomycetota > Corynebacterium)
Genes are placed on KEGG's reference pathway by orthology. The organism may not use every step.
Only part of this genome's gene assignments is listed here.
Class: Metabolism > Glycan biosynthesis and metabolism

## UDP-MurNAc biosynthesis, Fru-6P => UDP-MurNAc (module M00995, complete in this genome)
1. D-Fructose 6-phosphate => D-Glucosamine 6-phosphate. L-Glutamine + D-Fructose 6-phosphate <=> L-Glutamate + D-Glucosamine 6-phosphate (R00768, EC 2.6.1.16). Catalysed by glutamine---fructose-6-phosphate transaminase (isomerizing): glmS (CAURIS_02240).
2. D-Glucosamine 6-phosphate <=> alpha-D-Glucosamine 1-phosphate. alpha-D-Glucosamine 1-phosphate <=> D-Glucosamine 6-phosphate (R02060, EC 5.4.2.10). Catalysed by phosphoglucosamine mutase: glmM (CAURIS_02215).
3. alpha-D-Glucosamine 1-phosphate => N-Acetyl-alpha-D-glucosamine 1-phosphate. Acetyl-CoA + alpha-D-Glucosamine 1-phosphate <=> CoA + N-Acetyl-alpha-D-glucosamine 1-phosphate (R05332, EC 2.3.1.157). Catalysed by bifunctional UDP-N-acetylglucosamine pyrophosphorylase / glucosamine-1-phosphate N-acetyltransferase: glmU (CAURIS_03870).
4. N-Acetyl-alpha-D-glucosamine 1-phosphate => UDP-N-acetyl-alpha-D-glucosamine. UTP + N-Acetyl-alpha-D-glucosamine 1-phosphate <=> Diphosphate + UDP-N-acetyl-alpha-D-glucosamine (R00416, EC 2.7.7.23). Catalysed by bifunctional UDP-N-acetylglucosamine pyrophosphorylase / glucosamine-1-phosphate N-acetyltransferase: glmU.
5. UDP-N-acetyl-alpha-D-glucosamine => UDP-N-acetyl-3-(1-carboxyvinyl)-D-glucosamine. Phosphoenolpyruvate + UDP-N-acetyl-alpha-D-glucosamine <=> UDP-N-acetyl-3-(1-carboxyvinyl)-D-glucosamine + Orthophosphate (R00660, EC 2.5.1.7). Catalysed by UDP-N-acetylglucosamine 1-carboxyvinyltransferase: murA (CAURIS_09115).
6. UDP-N-acetyl-3-(1-carboxyvinyl)-D-glucosamine => UDP-N-acetylmuramate. UDP-N-acetylmuramate + NAD+ <=> UDP-N-acetyl-3-(1-carboxyvinyl)-D-glucosamine + NADH + H+ (R03191, EC 1.3.1.98). Catalysed by UDP-N-acetylmuramate dehydrogenase: murB (CAURIS_01380). Alternatively: UDP-N-acetylmuramate + NADP+ <=> UDP-N-acetyl-3-(1-carboxyvinyl)-D-glucosamine + NADPH + H+ (R03192, EC 1.3.1.98). Catalysed by UDP-N-acetylmuramate dehydrogenase: murB.

## UDP-Glc biosynthesis, Glc => UDP-Glc (module M00549, complete in this genome)
1. alpha-D-Glucose => alpha-D-Glucose 6-phosphate. ATP + alpha-D-Glucose <=> ADP + alpha-D-Glucose 6-phosphate (R01786, EC 2.7.1.2). Catalysed by glucokinase: nanK (CAURIS_06700), glkA (CAURIS_07625). Alternatively: Polyphosphate + alpha-D-Glucose <=> Polyphosphate + alpha-D-Glucose 6-phosphate (R02189, EC 2.7.1.63). Catalysed by polyphosphate glucokinase: ppgK (CAURIS_06555).
2. alpha-D-Glucose 6-phosphate <=> D-Glucose 1-phosphate. D-Glucose 1-phosphate <=> alpha-D-Glucose 6-phosphate (R00959, EC 5.4.2.2). Catalysed by phosphoglucomutase: pgm (CAURIS_09060).
3. D-Glucose 1-phosphate <=> UDP-glucose. UTP + D-Glucose 1-phosphate <=> Diphosphate + UDP-glucose (R00289, EC 2.7.7.9). Catalysed by UTP--glucose-1-phosphate uridylyltransferase: gtaB (CAURIS_03550).

## GDP-Man biosynthesis, Fru-6P => GDP-Man (module M01000, complete in this genome)
1. D-Fructose 6-phosphate <=> D-Mannose 6-phosphate. D-Mannose 6-phosphate <=> D-Fructose 6-phosphate (R00772, EC 5.3.1.8). Catalysed by mannose-6-phosphate isomerase: manA (CAURIS_02805).
2. D-Mannose 6-phosphate <=> D-Mannose 1-phosphate (R01818, EC 5.4.2.8). Catalysed by phosphomannomutase: algC (CAURIS_02795).
3. D-Mannose 1-phosphate <=> GDP-mannose. GTP + D-Mannose 1-phosphate <=> Diphosphate + GDP-mannose (R00885, EC 2.7.7.13). Catalysed by mannose-1-phosphate guanylyltransferase: hddC (CAURIS_02775).

## UDP-Gal biosynthesis, Gal => UDP-Gal (module M00554, complete in this genome)
1. alpha-D-Galactose => alpha-D-Galactose 1-phosphate. ATP + alpha-D-Galactose <=> ADP + alpha-D-Galactose 1-phosphate (R01092, EC 2.7.1.6). Catalysed by galactokinase: CAURIS_07915.
2. alpha-D-Galactose 1-phosphate <=> UDP-alpha-D-galactose. UDP-glucose + alpha-D-Galactose 1-phosphate <=> D-Glucose 1-phosphate + UDP-alpha-D-galactose (R00955, EC 2.7.7.12). Catalysed by UDPglucose--hexose-1-phosphate uridylyltransferase: galT (CAURIS_01530).

## UDP-Galf biosynthesis, UDP-Glc => UDP-Galf (module M01004, complete in this genome)
1. UDP-glucose <=> UDP-alpha-D-galactose (R00291, EC 5.1.3.2). Catalysed by UDP-glucose 4-epimerase: galE1 (CAURIS_01565), galE2 (CAURIS_06600).
2. UDP-alpha-D-galactose <=> UDP-alpha-D-galactofuranose (R00505, EC 5.4.99.9). Catalysed by UDP-galactopyranose mutase: glf (CAURIS_10580).

## Further reactions
UDP-glucose => UDP-glucuronate. UDP-glucose + H2O + 2 NAD+ <=> UDP-glucuronate + 2 NADH + 2 H+ (R00286, EC 1.1.1.22). Catalysed by UDPglucose 6-dehydrogenase: tuaD (CAURIS_10200).
D-Glucosamine 6-phosphate => D-Fructose 6-phosphate. D-Glucosamine 6-phosphate + H2O <=> D-Fructose 6-phosphate + Ammonia (R00765, EC 3.5.99.6). Catalysed by glucosamine-6-phosphate deaminase: nagB (CAURIS_06710).
N-Acetyl-D-mannosamine 6-phosphate <=> N-Acetyl-D-glucosamine 6-phosphate. N-Acetyl-D-glucosamine 6-phosphate <=> N-Acetyl-D-mannosamine 6-phosphate (R02087, EC 5.1.3.9). Catalysed by N-acylglucosamine-6-phosphate 2-epimerase: nanE (CAURIS_06695).
N-Acetyl-D-glucosamine 6-phosphate => D-Glucosamine 6-phosphate. N-Acetyl-D-glucosamine 6-phosphate + H2O <=> D-Glucosamine 6-phosphate + Acetate (R02059, EC 3.5.1.25). Catalysed by N-acetylglucosamine-6-phosphate deacetylase: nagA (CAURIS_06705).
Chitobiose => N-Acetyl-D-glucosamine. Chitobiose + H2O <=> 2 N-Acetyl-D-glucosamine (R00022, EC 3.2.1.52). Catalysed by beta-N-acetylhexosaminidase: nagZ (CAURIS_10235).
alpha-D-Glucose 6-phosphate <=> beta-D-Fructose 6-phosphate (R02740, EC 5.3.1.9). Catalysed by glucose-6-phosphate isomerase: pgi (CAURIS_03420).
alpha-D-Glucose 6-phosphate <=> D-Fructose 6-phosphate (R13199, EC 5.3.1.9). Catalysed by glucose-6-phosphate isomerase: pgi.
D-Glucose 1-phosphate <=> ADP-glucose. ATP + D-Glucose 1-phosphate <=> Diphosphate + ADP-glucose (R00948, EC 2.7.7.27). Catalysed by glucose-1-phosphate adenylyltransferase: glgC (CAURIS_04280).
D-Glucose 1-phosphate => dTDP-glucose. dTTP + D-Glucose 1-phosphate <=> Diphosphate + dTDP-glucose (R02328, EC 2.7.7.24). Catalysed by glucose-1-phosphate thymidylyltransferase: rmlA1 (CAURIS_01200).
UDP-glucose => UDP-6-sulfoquinovose. UDP-glucose + Sulfite <=> UDP-6-sulfoquinovose + H2O (R05775, EC 3.13.1.1). Catalysed by UDP-sulfoquinovose synthase: rfbE (CAURIS_03755).
UDP-L-arabinose <=> UDP-L-arabinofuranose (R09009, EC 5.4.99.9). Catalysed by UDP-galactopyranose mutase: glf.
D-Fructose => D-Fructose 6-phosphate. ATP + D-Fructose <=> ADP + D-Fructose 6-phosphate (R00760, EC 2.7.1.4). Catalysed by fructokinase: kdgK (CAURIS_01975).

## Modules complete in this genome
UDP-Glc biosynthesis, Glc => UDP-Glc (M00549)
UDP-Gal biosynthesis, Gal => UDP-Gal (M00554)
UDP-GlcNAc biosynthesis, prokaryotes, Fru-6P => UDP-GlcNAc (M00909)
UDP-MurNAc biosynthesis, Fru-6P => UDP-MurNAc (M00995)
UDP-Galf biosynthesis, UDP-Glc => UDP-Galf (M01004)
GDP-Man biosynthesis, Fru-6P => GDP-Man (M01000)
